EMBL GEMs Porphyrobacter mercurialis Coronado: Aromatic Compounds Degradation, B Ketoadipate pathway
Organism: Porphyrobacter mercurialis Coronado
7 reactions and 3 genes.
The model file names no subsystems; reactions are grouped by the subsystem or pathway that their identifiers have in BiGG, VMH, KEGG or MetaCyc, so a group may be only a fragment of its pathway.

1. 4 hydroxybenzoate NADPHoxygen oxidoreductase  3 hydroxylating (4HBHYOX), EC 1.14.13.33
   4-Hydroxybenzoate + H+ + Nicotinamide adenine dinucleotide phosphate - reduced + O2 -> H2O + Nicotinamide adenine dinucleotide phosphate + 3,4-Dihydroxybenzoate  (cytosol)
   Genes: WP_039096166.1

2. Feruloyl coenzyme A synthetase  AMP forming (CAFFCOA), EC 6.2.1.12
   ATP + Coenzyme A + 3,4-Dihydroxy-trans-cinnamate -> AMP + Diphosphate + Caffeoyl-CoA  (cytosol)

3. Enoyl CoA hydratasealdolase (CACOAHA)
   H2O + Caffeoyl-CoA -> Acetyl-CoA + 3,4-dihydroxybenzaldehyde  (cytosol)
   Genes: WP_039096058.1

4. VNDH 3 (VNDH_3)
   H2O + Nicotinamide adenine dinucleotide + 3,4-dihydroxybenzaldehyde -> 2 H+ + Nicotinamide adenine dinucleotide - reduced + 3,4-Dihydroxybenzoate  (cytosol)
   Genes: WP_039094210.1

5. Feruloyl coenzyme A synthetase  AMP forming (FERULCOAS), EC 6.2.1.34
   ATP + Coenzyme A + Ferulate -> AMP + Diphosphate + Feruloyl-CoA  (cytosol)

6. Enoyl coa hydratasealdolase (FCOAHA), EC 4.1.2.41
   H2O + Feruloyl-CoA -> Acetyl-CoA + Vanillin  (cytosol)
   Genes: WP_039096058.1

7. VanillinNAD oxidoreductase (VNDH), EC 1.2.1.67
   H2O + Nicotinamide adenine dinucleotide + Vanillin -> 2 H+ + Nicotinamide adenine dinucleotide - reduced + Vanillate  (cytosol)
   Genes: WP_039094210.1